EMBL GEMs Mesoflavibacter zeaxanthinifaciens S86, a genome-scale metabolic model of Mesoflavibacter zeaxanthinifaciens S86: subsystems with one or two reactions
The model file names no subsystems; reactions are grouped by the subsystem or pathway that their identifiers have in BiGG, VMH, KEGG or MetaCyc, so a group may be only a fragment of its pathway.

Ubiquinone and other terpenoid-quinone biosynthesis
1. 2 succinyl 6 hydroxy 2 4 cyclohexadiene 1 carboxylate synthase (2S6HCCi), EC 2.2.1.9, 2.5.1.64, 4.1.1.71
   2-Oxoglutarate + H+ + Isochorismate -> 2-Succinyl-6-hydroxy-2,4-cyclohexadiene-1-carboxylate + CO2 + Pyruvate  (cytosol)
   Genes: WP_010517229.1

Urea cycle and metabolism of amino groups
1. 4-Aminobutyraldehyde:NAD+ oxidoreductase (4ABUTD), EC 1.2.1.3
   4-Aminobutanal + H2O + NADP+ -> 4-Aminobutanoate + 2 H+ + NADPH  (cytosol)
   Genes: WP_010516823.1

Aminosugars metabolism
1. Phosphoacetylglucosamine mutase (ACGAMPM), EC 5.4.2.3
   N-Acetyl-D-glucosamine 6-phosphate <-> N-Acetyl-D-glucosamine 1-phosphate  (cytosol)

Carbohydrate Metabolism
1. Acetolactate decarboxylase (ACLDC), EC 4.1.1.5
   (S)-2-Acetolactate + H+ -> CO2 + R Acetoin  (cytosol)

Fatty Acid Degradation
1. Acyl-CoA dehydrogenase (butanoyl-CoA) (ACOAD1), EC 1.3.99.2
   Crotonoyl-CoA + H+ + NADH -> Butanoyl-CoA + NAD+  (cytosol)
   Genes: WP_010518919.1 or WP_010519319.1 or WP_010519819.1
2. Acyl-CoA dehydrogenase (hexanoyl-CoA) (ACOAD2), EC 1.3.1.44
   H+ + Trans-Hex-2-enoyl-CoA + NADH -> Hexanoyl-CoA (n-C6:0CoA) + NAD+  (cytosol)
   Genes: WP_010519319.1 or WP_010519819.1

IMP Biosynthesis
1. Phosphoribosylaminoimidazole carboxylase (AIRCr), EC 4.1.1.21
   5-amino-1-(5-phospho-D-ribosyl)imidazole + CO2 <-> 5-amino-1-(5-phospho-D-ribosyl)imidazole-4-carboxylate + H+  (cytosol)
   Genes: WP_010519358.1 and WP_010519359.1

Glycerolipid metabolism
1. Alcohol dehydrogenase  glycerol  NADP (ALCD19y), EC 1.1.1.72
   D-Glyceraldehyde + H+ + NADPH -> Glycerol + NADP+  (cytosol)
   Genes: WP_010516482.1 or WP_010519607.1
2. D-Glyceraldehyde dehydrogenase (GLYALDDr), EC 1.2.1.3
   D-Glyceraldehyde + H2O + NAD+ -> (R)-Glycerate + 2 H+ + NADH  (cytosol)
   Genes: WP_010516823.1

Redox Metabolism
1. Peroxidase (multiple substrates) (PRDX), EC 1.11.1.7
   Hydrogen peroxide + Methanol -> Formaldehyde + 2 H2O  (cytosol)
   Genes: WP_010516494.1
2. Aldehyde dehydrogenase  formaldehyde  NAD (ALDD1), EC 1.2.1.46
   Formaldehyde + H2O + NAD+ -> Formate + 2 H+ + NADH  (cytosol)
   Genes: WP_010516721.1

Starch metabolism
1. Amylose hydrolysis by alpha-1,4-amylase (AMYLe)
   199 H2O + Amylose (n=300 repeat units, alpha-1,4-glc) -> 100 D-Glucose + 100 Maltose  (extracellular space)
   Genes: WP_010520181.1

Phenylalanine, tyrosine and tryptophan biosynthesis
1. Anthranilate synthase 2 (ANS2), EC 4.1.3.27
   Chorismate + Ammonium -> Anthranilate + H+ + H2O + Pyruvate  (cytosol)
   Genes: WP_010519832.1 and WP_010519833.1

Alternate Carbon and Nitrogen source, Amines and Polyamines Metabolism
1. Betaine-aldehyde dehydrogenase (BETALDHy), EC 1.2.1.8
   Betaine aldehyde + H2O + NADP+ -> Glycine betaine + 2 H+ + NADPH  (cytosol)
2. CHOLINE-SULFATASE-RXN (CHOLSH), EC 3.1.6.6
   H2O + Choline sulfate -> Choline + H+ + Sulfate  (cytosol)
   Genes: WP_010520000.1

Transport, ABC system
1. Choline sulfate ABC transporter (CHOLSabc)
   ATP [cytosol] + H2O [cytosol] + Choline sulfate [periplasm] -> ADP [cytosol] + H+ [cytosol] + Phosphate [cytosol] + Choline sulfate [cytosol]

Membrane bioenergetics
1. Menauinol oxidase  72 protons (CYTB_B3)
   4 H+ [cytosol] + 0.5 O2 [cytosol] + Menaquinol 7 [cytosol] -> H2O [cytosol] + 4 H+ [extracellular space] + Menaquinone 7 [cytosol]
2. NADH dehydrogenase  Menaquinone 7  no proton (NADH4)
   H+ + NADH + Menaquinone 7 -> NAD+ + Menaquinol 7  (cytosol)
   Genes: WP_010519764.1

Purine metabolism
1. Deoxyadenosine kinase (DADNK), EC 2.7.1.76
   ATP + Deoxyadenosine -> ADP + DAMP + H+  (cytosol)
   Genes: WP_010518501.1
2. Deoxyguanosine kinase (DGNSK), EC 2.7.1.113, 2.7.1.145, 2.7.1.74
   ATP + Deoxyguanosine -> ADP + DGMP + H+  (cytosol)
   Genes: WP_010518420.1

UTP/CTP de novo Synthesis
1. DHORD3, EC 1.3.3.1
   (S)-Dihydroorotate + Menaquinone 6 <-> Orotate + Menaquinol 6  (cytosol)

Cellulose Metabolism
1. Endoglucanase (beta-1,4 glc) (extracellular) (EGLUCe)
   124 H2O + Celluose (n=500 repeating units, beta-1,4 glc) -> 125 Cellulose (n=4 repeating units)  (extracellular space)
   Genes: WP_010518797.1

Fatty acid activation
1. Fatty acid  CoA ligase  hexadecanoate (FACOAL160), EC 6.2.1.3
   ATP + CoA + Hexadecanoate (n-C16:0) -> AMP + Palmitoyl-CoA (n-C16:0CoA) + Diphosphate  (cytosol)
   Genes: WP_010518923.1

Fatty Acid Metabolism
1. FAO10
   ATP + 9 CoA + 7 FAD + 8 H2O + 8 NAD+ + Octadecenoate (n-C18:1) -> 9 Acetyl-CoA + AMP + 7 FADH2 + 8 H+ + 8 NADH + Diphosphate  (cytosol)

Photosynthesis
1. Ferredoxin---NADP+ reductase (FNOR), EC 1.18.1.2
   H+ + NADP+ + 2 Reduced ferredoxin <-> NADPH + 2 Oxidized ferredoxin  (cytosol)

Galactose metabolism
1. Galactose 1 phosphate uridylyltransferase (GALT), EC 2.7.7.64
   Alpha-D-Galactose 1-phosphate + H+ + UTP <-> Diphosphate + UDPgalactose  (cytosol)
   Genes: WP_010519639.1

Glycine, serine and threonine metabolism
1. Glycine-cleavage complex (GCCa), EC 1.4.4.2
   Glycine + H+ + Lipoylprotein -> CO2 + S Aminomethyldihydrolipoylprotein  (cytosol)
   Genes: WP_010519346.1

One carbon pool by folate
1. Glycine cleavage complex (GCCb), EC 2.1.2.10
   5,6,7,8-Tetrahydrofolate + S Aminomethyldihydrolipoylprotein -> 5,10-Methylenetetrahydrofolate + Ammonium + Dihydrolipolprotein  (cytosol)
   Genes: WP_010519701.1 or (WP_010518468.1 and WP_010519701.1)

Membrane Metabolism
1. GGLUCT2
   5 L Glutamyl L alanine -> L-Alanine + 5-Oxoproline  (cytosol)

Glyoxylate Metabolism
1. Glycerate kinase (GLYCK), EC 2.7.1.31
   ATP + (R)-Glycerate -> 3-Phospho-D-glycerate + ADP + H+  (cytosol)
   Genes: WP_010518139.1

Glycogen Metabolism
1. Glycogen hydrolysis by samylases (GLYCOe)
   1124 H2O + Glycogen (n=1500 repeat units) (glc alpha 1,4/6 glc) -> 750 D-Glucose + 375 Maltose  (extracellular space)
   Genes: WP_010520181.1

Terpenoid backbone biosynthesis
1. Hydroxymethylglutaryl-CoA lyase (HMGL), EC 4.1.3.4
   Hydroxymethylglutaryl CoA -> Acetoacetate + Acetyl-CoA  (cytosol)
   Genes: WP_010517561.1

Fatty acid synthesis
1. B-ketoacyl synthetase (n-C18:1) (KAS17)
   Acetyl-CoA + 22 H+ + 8 Malonyl-CoA + 15 NADPH -> 8 CO2 + 9 CoA + 7 H2O + 15 NADP+ + Octadecenoate (n-C18:1)  (cytosol)
   Genes: WP_010519345.1 and WP_010519574.1
2. B-ketoacyl synthetase (n-C16:1) (KAS7)
   Acetyl-CoA + 19 H+ + 7 Malonyl-CoA + 13 NADPH -> 7 CO2 + 8 CoA + 6 H2O + Hexadecenoate (n-C16:1) + 13 NADP+  (cytosol)
   Genes: WP_010519345.1 and WP_010519574.1

Fatty acid elongation
1. B-ketoacyl synthetase (palmitate, n-C16:0) (KAS8), EC 2.3.1.85
   Acetyl-CoA + 20 H+ + 7 Malonyl-CoA + 14 NADPH -> 7 CO2 + 8 CoA + 6 H2O + Hexadecanoate (n-C16:0) + 14 NADP+  (cytosol)
   Genes: WP_010519345.1 and WP_010519574.1

Respiratory chain
1. LDH D1 (LDH_D1)
   D-Lactate + Menaquinone 6 -> Pyruvate + Menaquinol 6  (cytosol)
   Genes: WP_010516682.1

Laminarine Metabolism
1. Laminaribiase (LMN2)
   H2O + Laminaribiose -> 2 D-Glucose  (cytosol)
   Genes: WP_010517417.1
2. Laminarinase (extracellular) (LMNe)
   14 H2O + Laminarin (n=30 repeat units, beta -1,3 glc) -> 15 Laminaribiose  (extracellular space)
   Genes: WP_010517841.1

1 2 Propanediol Catabolism
1. Methylmalonate-semialdehyde dehydrogenase (propanol) (MMSAD2), EC 1.2.1.87
   CoA + NAD+ + Propanal <-> H+ + NADH + Propanoyl-CoA  (cytosol)

Other
1. Ammomnium proton dissociation (NH3c)
   H+ + Ammonia <-> Ammonium  (cytosol)
   Genes: none (spontaneous)

Biomass and maintenance functions
1. Nucleoside-triphosphatase (ATP) (NTP1), EC 3.6.4.9
   ATP + H2O -> ADP + H+ + Phosphate  (cytosol)
   Genes: WP_010516548.1 or WP_010518835.1 or WP_010519109.1
2. ATP maintenance requirement (ATPM), EC 3.6.1.15, 3.6.1.3, 3.6.1.5
   ATP + H2O -> ADP + H+ + Phosphate  (cytosol)
   Genes: none (spontaneous)

Nitrite metabolism
1. NTRARz
   Nitrate + Reduced thioredoxin -> H2O + Nitrite + Oxidized thioredoxin  (cytosol)
   Genes: WP_010516573.1

Arabinogalactan biosynthesis
1. Rhamnosyltransferase (LPS O16 antigen biosynthesis) (O16RHAT)
   DTDP-L-rhamnose + Undecaprenyl diphospho N-acetyl-glucosamine -> DTDP + H+ + Rhamanosyl-N-acetylglucosamyl-undecaprenyl diphosphate  (cytosol)
   Genes: WP_010516646.1

Glutathione metabolism
1. 5-Oxoproline amidohydrolase (ATP-hydrolysing) (ir) (OPAH), EC 3.5.2.9
   ATP + 2 H2O + 5-Oxoproline -> ADP + L-Glutamate + H+ + Phosphate  (cytosol)

Photorespiration/Glyoxylate Degredation
1. Oxalate decarboxylase (OXADC), EC 4.1.1.2
   H+ + Oxalate -> CO2 + Formate  (cytosol)
   Genes: WP_010516170.1

Folate biosynthesis
1. PABB, EC 2.6.1.85
   Chorismate + Ammonium -> 4-amino-4-deoxychorismate + H2O  (cytosol)
   Genes: WP_010520125.1

Aromatic Acid Breakdown
1. Phenylacetic acid transport via outer membrane porin (PACt1)
   Phenylacetic acid [extracellular space] <-> Phenylacetic acid [periplasm]
   Genes: WP_010519425.1

Gluconeogenesis
1. Pyruvate dehydrogenase (lipoamide) (PDHa), EC 1.2.4.1
   H+ + Pyruvate + Lipoamide -> CO2 + S-Acetyldihydrolipoamide  (cytosol)
   Genes: WP_010516650.1 or WP_010519757.1
2. Pyruvate dehydrogenase (dihydrolipoamide) reversible (PDHbr), EC 2.3.1.12
   CoA + S-Acetyldihydrolipoamide <-> Acetyl-CoA + Dihydrolipoamide  (cytosol)

Propanoate metabolism
1. Propionyl-CoA carboxylase (PPCOAC), EC 6.4.1.3
   ATP + Bicarbonate + Propanoyl-CoA -> ADP + H+ + (S)-Methylmalonyl-CoA + Phosphate  (cytosol)
   Genes: WP_010520164.1 or (WP_010517202.1 and WP_010520162.1)

Respiration
1. Polyphosphate kinase (PPK2r)
   ATP + Diphosphate -> ADP + Inorganic triphosphate  (cytosol)
   Genes: WP_010517505.1 or WP_010519735.1
2. Polyphosphate kinase (PPKr)
   ATP + Phosphate -> ADP + Diphosphate  (cytosol)
   Genes: WP_010517505.1 or WP_010519735.1

Vitamin B6 metabolism
1. Pyridoxine oxidase (PYDXNO), EC 1.4.3.5
   O2 + Pyridoxine -> Hydrogen peroxide + Pyridoxal  (cytosol)
   Genes: WP_010519697.1 or WP_010519737.1

Pyridoxine Metabolism
1. Pyridoxal oxidase (PYDXO), EC 1.4.3.5
   2 Hydrogen peroxide + Pyridoxamine -> 2 H2O + Ammonium + 0.5 O2 + Pyridoxal  (cytosol)
   Genes: WP_010519737.1

Alternate Carbon source
1. Raffinose hydrolase (RAFHpp), EC 3.2.1.26
   H2O + Raffinose -> D-Fructose + Melibiose  (periplasm)

Nucleotides
1. Sulfate adenylyltransferase (SADT), EC 2.7.7.4
   ATP + H+ + Sulfate -> Adenosine 5'-phosphosulfate + Diphosphate  (cytosol)
   Genes: WP_010519087.1 and WP_029511527.1

Fructose and mannose metabolism
1. D sorbitol dehydrogenase  D fructose producing (SBTD_D2), EC 1.1.1.15
   NAD+ + D-Sorbitol -> D-Fructose + H+ + NADH  (cytosol)

Secondary transporters
1. D sorbitol transport in via proton symport (SBTt2)
   H+ [extracellular space] + D-Sorbitol [extracellular space] -> H+ [cytosol] + D-Sorbitol [cytosol]
   Genes: WP_029511595.1

SUCC transport
1. Succinate transport via ABC system (SUCCabc)
   ATP [cytosol] + H2O [cytosol] + Succinate [extracellular space] -> ADP [cytosol] + H+ [cytosol] + Phosphate [cytosol] + Succinate [cytosol]
   Genes: WP_010519439.1

Phosphate and sulfur
1. Sulfite reductase  NADPH2 (SULR_1), EC 1.8.1.2
   4 H+ + 3 NADPH + Sulfite -> 3 H2O + Hydrogen sulfide + 3 NADP+  (cytosol)
   Genes: WP_010519474.1

Lipopolysaccharide biosynthesis
1. DTDP-4-dehydrorhamnose reductase (TDPDRRr), EC 1.1.1.133
   DTDP-L-rhamnose + NADP+ <-> DTDP-4-dehydro-6-deoxy-L-mannose + H+ + NADPH  (cytosol)
   Genes: WP_010518624.1

Cofactor and Prosthetic Group Metabolism
1. Hydrogen peroxide reductase (thioredoxin) (THIORDXi), EC 1.11.1.16
   Hydrogen peroxide + Reduced thioredoxin -> 2 H2O + Oxidized thioredoxin  (cytosol)
   Genes: (WP_010517165.1 and WP_010518491.1) or (WP_010517165.1 and WP_010519498.1)